Pathway: Arginine biosynthesis - Octadecabacter antarcticus
KEGG pathway oat00220
Organism: Octadecabacter antarcticus (Prokaryotes > Bacteria > Alphaproteobacteria > Octadecabacter)
The steps and any description are KEGG's general ones. This genome's genes are matched to them by orthology.
Class: Metabolism > Amino acid metabolism

[Ornithine biosynthesis, glutamate => ornithine (module M00028, complete in this genome)]
1) L-Glutamate => N-Acetyl-L-glutamate. Acetyl-CoA + L-Glutamate <=> CoA + N-Acetyl-L-glutamate (R00259, EC 2.3.1.1). Catalysed by glutamate N-acetyltransferase / amino-acid N-acetyltransferase: argJ (OAN307_c46640); N-acetylglutamate synthase: OAN307_c05130.
2) N-Acetyl-L-glutamate => N-Acetyl-L-glutamate 5-phosphate. ATP + N-Acetyl-L-glutamate <=> ADP + N-Acetyl-L-glutamate 5-phosphate (R02649, EC 2.7.2.8). Catalysed by acetylglutamate kinase: argB (OAN307_c43800).
3) N-Acetyl-L-glutamate 5-phosphate => N-Acetyl-L-glutamate 5-semialdehyde. N-Acetyl-L-glutamate 5-semialdehyde + Orthophosphate + NADP+ <=> N-Acetyl-L-glutamate 5-phosphate + NADPH + H+ (R03443, EC 1.2.1.38). Catalysed by N-acetyl-gamma-glutamyl-phosphate reductase: argC (OAN307_c21960).
4) N-Acetyl-L-glutamate 5-semialdehyde => N-Acetylornithine. N-Acetylornithine + 2-Oxoglutarate <=> N-Acetyl-L-glutamate 5-semialdehyde + L-Glutamate (R02283, EC 2.6.1.11). Catalysed by acetylornithine/N-succinyldiaminopimelate aminotransferase: OAN307_c37280.
5) N-Acetylornithine => L-Ornithine. N-Acetylornithine + H2O <=> Acetate + L-Ornithine (R00669, EC 3.5.1.16). Catalysed by acetylornithine deacetylase: argE (OAN307_c12560). Alternatively: N-Acetylornithine + L-Glutamate <=> L-Ornithine + N-Acetyl-L-glutamate (R02282, EC 2.3.1.35). Catalysed by glutamate N-acetyltransferase / amino-acid N-acetyltransferase: argJ.

[Arginine biosynthesis, ornithine => arginine (module M00844, complete in this genome)]
1) Carbamoyl phosphate + L-Ornithine => L-Citrulline. Carbamoyl phosphate + L-Ornithine <=> Orthophosphate + L-Citrulline (R01398, EC 2.1.3.3). Catalysed by ornithine carbamoyltransferase: argF (OAN307_c37270).
2) L-Citrulline + L-Aspartate => N-(L-Arginino)succinate. ATP + L-Citrulline + L-Aspartate <=> AMP + Diphosphate + N-(L-Arginino)succinate (R01954, EC 6.3.4.5). Catalysed by argininosuccinate synthase: argG (OAN307_c46980).
3) N-(L-Arginino)succinate => L-Arginine + Fumarate. N-(L-Arginino)succinate <=> Fumarate + L-Arginine (R01086, EC 4.3.2.1). Catalysed by argininosuccinate lyase: argH1 (OAN307_c02110), argH2 (OAN307_c42450).

[Further reactions]
* N-Acetyl-L-citrulline => L-Citrulline. N-Acetyl-L-citrulline + H2O <=> Acetate + L-Citrulline (R09107, EC 3.5.1.16). Catalysed by acetylornithine deacetylase: argE.
* Ammonia => L-Glutamine. ATP + L-Glutamate + Ammonia <=> ADP + Orthophosphate + L-Glutamine (R00253, EC 6.3.1.2). Catalysed by glutamine synthetase: OAN307_c24800, OAN307_c16020, OAN307_c16040, glnA (OAN307_c20510).
* L-Arginine => L-Ornithine + Urea. L-Arginine + H2O <=> L-Ornithine + Urea (R00551, EC 3.5.3.1). Catalysed by arginase: arcA (OAN307_c23970).
* L-Glutamate <=> Ammonia. L-Glutamate + NAD+ + H2O <=> 2-Oxoglutarate + Ammonia + NADH + H+ (R00243, EC 1.4.1.3). Catalysed by glutamate dehydrogenase (NAD(P)+): gluD (OAN307_c11280).
* L-Glutamate <=> Ammonia. L-Glutamate + NADP+ + H2O <=> 2-Oxoglutarate + Ammonia + NADPH + H+ (R00248, EC 1.4.1.3). Catalysed by glutamate dehydrogenase (NAD(P)+): gluD.
* L-Glutamine => Ammonia. L-Glutamine + H2O <=> L-Glutamate + Ammonia (R00256, EC 3.5.1.2). Catalysed by phosphoribosylformylglycinamidine synthase subunit PurQ / glutaminase: purQ (OAN307_c33500).
* Urea <=> Urea-1-carboxylate. ATP + Urea + HCO3- <=> ADP + Orthophosphate + Urea-1-carboxylate (R00774, EC 6.3.4.6). Catalysed by urea/guanidine carboxylase: OAN307_c07790.
* Urea => Ammonia + HCO3-. Urea + 2 H2O <=> HCO3- + 2 Ammonia (R13420, EC 3.5.1.5). Catalysed by urease subunit alpha: ureC (OAN307_c42260); urease subunit gamma: ureA (OAN307_c42270).
* 2-Oxoglutarate => L-Glutamate. L-Aspartate + 2-Oxoglutarate <=> Oxaloacetate + L-Glutamate (R00355, EC 2.6.1.1). Catalysed by aspartate aminotransferase: aatA (OAN307_c15610); aspartate aminotransferase: tyrB (OAN307_c05340).

[Modules complete in this genome]
* Ornithine biosynthesis, glutamate => ornithine (M00028)
* Arginine biosynthesis, ornithine => arginine (M00844)
